Pathway: Folate biosynthesis - Phocoenobacter atlanticus
KEGG pathway patl00790
Organism: Phocoenobacter atlanticus (Prokaryotes > Bacteria > other Gammaproteobacteria > Phocoenobacter)
The steps and any description are KEGG's general ones. This genome's genes are matched to them by orthology.
Class: Metabolism > Metabolism of cofactors and vitamins

Tetrahydrofolate biosynthesis, GTP => THF (module M00126, complete in this genome)
Step 1: GTP => Formamidopyrimidine nucleoside triphosphate. GTP + H2O <=> Formamidopyrimidine nucleoside triphosphate (R00428, EC 3.5.4.16). Catalysed by GTP cyclohydrolase IA: folE (KGI96_00155).
Step 2: Formamidopyrimidine nucleoside triphosphate => 2,5-Diaminopyrimidine nucleoside triphosphate. Formamidopyrimidine nucleoside triphosphate + H2O <=> 2,5-Diaminopyrimidine nucleoside triphosphate + Formate (R05046, EC 3.5.4.16). Catalysed by GTP cyclohydrolase IA: folE.
Step 3: 2,5-Diaminopyrimidine nucleoside triphosphate <=> 2,5-Diamino-6-(5'-triphosphoryl-3',4'-trihydroxy-2'-oxopentyl)-amino-4-oxopyrimidine (R05048, EC 3.5.4.16). Catalysed by GTP cyclohydrolase IA: folE.
Step 4: 2,5-Diamino-6-(5'-triphosphoryl-3',4'-trihydroxy-2'-oxopentyl)-amino-4-oxopyrimidine => 7,8-Dihydroneopterin 3'-triphosphate. 7,8-Dihydroneopterin 3'-triphosphate + H2O <=> 2,5-Diamino-6-(5'-triphosphoryl-3',4'-trihydroxy-2'-oxopentyl)-amino-4-oxopyrimidine (R04639, EC 3.5.4.16). Catalysed by GTP cyclohydrolase IA: folE.
Step 5: 7,8-Dihydroneopterin 3'-triphosphate => Dihydroneopterin phosphate. 7,8-Dihydroneopterin 3'-triphosphate + H2O <=> Dihydroneopterin phosphate + Diphosphate (R04638, EC 3.6.1.67). Catalysed by dihydroneopterin triphosphate diphosphatase: nudB (KGI96_01495).
Step 6: Dihydroneopterin phosphate => 7,8-Dihydroneopterin. Reaction R04621. No gene is listed for this step.
Step 7: 7,8-Dihydroneopterin => 6-(Hydroxymethyl)-7,8-dihydropterin. 7,8-Dihydroneopterin <=> Glycolaldehyde + 6-(Hydroxymethyl)-7,8-dihydropterin (R03504, EC 4.1.2.25). Catalysed by 7,8-dihydroneopterin aldolase/epimerase/oxygenase: folB (KGI96_00140).
Step 8: 6-(Hydroxymethyl)-7,8-dihydropterin => 6-Hydroxymethyl-7,8-dihydropterin diphosphate. ATP + 6-(Hydroxymethyl)-7,8-dihydropterin <=> AMP + 6-Hydroxymethyl-7,8-dihydropterin diphosphate (R03503, EC 2.7.6.3). Catalysed by 2-amino-4-hydroxy-6-hydroxymethyldihydropteridine diphosphokinase: folK (KGI96_00200).
Step 9: From the product of step 7: 6-(Hydroxymethyl)-7,8-dihydropterin => Dihydropteroate. 6-(Hydroxymethyl)-7,8-dihydropterin + 4-Aminobenzoate <=> Dihydropteroate + H2O (R03066, EC 2.5.1.15). Catalysed by dihydropteroate synthase: folP (KGI96_06025).
Step 10: From the product of step 8: 6-Hydroxymethyl-7,8-dihydropterin diphosphate => Dihydropteroate. 6-Hydroxymethyl-7,8-dihydropterin diphosphate + 4-Aminobenzoate <=> Diphosphate + Dihydropteroate (R03067, EC 2.5.1.15). Catalysed by dihydropteroate synthase: folP.
Step 11: Dihydropteroate => Dihydrofolate. ATP + Dihydropteroate + L-Glutamate <=> ADP + Orthophosphate + Dihydrofolate (R02237, EC 6.3.2.12, 6.3.2.17). Catalysed by dihydrofolate synthase / folylpolyglutamate synthase: folC (KGI96_01215).
Step 12: Dihydrofolate <=> Tetrahydrofolate. Tetrahydrofolate + NAD+ <=> Dihydrofolate + NADH + H+ (R00936, EC 1.5.1.3). Catalysed by dihydrofolate reductase: folA (KGI96_04090). Alternatively: Tetrahydrofolate + NADP+ <=> Dihydrofolate + NADPH + H+ (R00939, EC 1.5.1.3). Catalysed by dihydrofolate reductase: folA.

Molybdenum cofactor biosynthesis, GTP => molybdenum cofactor (module M00880, complete in this genome)
Step 1: GTP => (8S)-3',8-Cyclo-7,8-dihydroguanosine 5'-triphosphate. GTP + S-Adenosyl-L-methionine + Reduced acceptor <=> (8S)-3',8-Cyclo-7,8-dihydroguanosine 5'-triphosphate + 5'-Deoxyadenosine + L-Methionine + Acceptor (R09394, EC 4.1.99.22). Catalysed by GTP 3',8-cyclase: moaA (KGI96_02600).
Step 2: (8S)-3',8-Cyclo-7,8-dihydroguanosine 5'-triphosphate => Precursor Z. (8S)-3',8-Cyclo-7,8-dihydroguanosine 5'-triphosphate + H2O <=> Precursor Z + Diphosphate (R11372, EC 4.6.1.17). Catalysed by cyclic pyranopterin monophosphate synthase: moaC (KGI96_02615).
Step 3: Precursor Z => Molybdopterin. Precursor Z + 2 Thiocarboxy-[sulfur-carrier protein] <=> Molybdopterin + 2 Sulfur-carrier protein (R09395, EC 2.8.1.12). Catalysed by molybdopterin synthase catalytic subunit: KGI96_02625.
Step 4: Molybdopterin => Adenylated molybdopterin. ATP + Molybdopterin <=> Diphosphate + Adenylated molybdopterin (R09726, EC 2.7.7.75). Catalysed by molybdopterin adenylyltransferase: moaB (KGI96_02605).
Step 5: Adenylated molybdopterin => Molybdoenzyme molybdenum cofactor. Adenylated molybdopterin + Molybdate <=> Molybdoenzyme molybdenum cofactor + AMP + H2O (R09735, EC 2.10.1.1). Catalysed by molybdopterin molybdotransferase: KGI96_02595.

Further reactions
* 7,8-Dihydroneopterin => 7,8-Dihydroxanthopterin. 7,8-Dihydroneopterin + Oxygen <=> 7,8-Dihydroxanthopterin + Formate + Glycolaldehyde (R11037, EC 1.13.11.81). Catalysed by 7,8-dihydroneopterin aldolase/epimerase/oxygenase: folB.
* 7,8-Dihydroneopterin <=> 7,8-Dihydromonapterin (R11073, EC 5.1.99.8). Catalysed by 7,8-dihydroneopterin aldolase/epimerase/oxygenase: folB.
* Dihydrofolate <=> Folate. Dihydrofolate + NAD+ <=> Folate + NADH + H+ (R02235, EC 1.5.1.3). Catalysed by dihydrofolate reductase: folA.
* Folate => Tetrahydrofolate. Tetrahydrofolate + 2 NAD+ <=> Folate + 2 NADH + 2 H+ (R00937, EC 1.5.1.3). Catalysed by dihydrofolate reductase: folA.
* Tetrahydrofolate <=> THF-L-glutamate. ATP + Tetrahydrofolate + L-Glutamate <=> ADP + Orthophosphate + THF-L-glutamate (R00942, EC 6.3.2.17). Catalysed by dihydrofolate synthase / folylpolyglutamate synthase: folC.
* Folate => Tetrahydrofolate. Tetrahydrofolate + 2 NADP+ <=> Folate + 2 NADPH + 2 H+ (R00940, EC 1.5.1.3). Catalysed by dihydrofolate reductase: folA.
* Dihydrofolate <=> Folate. Dihydrofolate + NADP+ <=> Folate + NADPH + H+ (R02236, EC 1.5.1.3). Catalysed by dihydrofolate reductase: folA.
* 7,8-Dihydrobiopterin => Tetrahydrobiopterin. Tetrahydrobiopterin + NADP+ <=> 7,8-Dihydrobiopterin + NADPH + H+ (R11765, EC 1.5.1.3). Catalysed by dihydrofolate reductase: folA.
* Molybdoenzyme molybdenum cofactor => Guanylyl molybdenum cofactor. Molybdoenzyme molybdenum cofactor + GTP <=> Guanylyl molybdenum cofactor + Diphosphate (R11581, EC 2.7.7.77). Catalysed by molybdenum cofactor guanylyltransferase: KGI96_02610.
* Chorismate => 4-Amino-4-deoxychorismate. Chorismate + L-Glutamine <=> 4-Amino-4-deoxychorismate + L-Glutamate (R01716, EC 2.6.1.85). Catalysed by para-aminobenzoate synthetase component II: KGI96_02245.
* 4-Amino-4-deoxychorismate => 4-Aminobenzoate. 4-Amino-4-deoxychorismate <=> 4-Aminobenzoate + Pyruvate (R05553, EC 4.1.3.38). Catalysed by 4-amino-4-deoxychorismate lyase: KGI96_02580.
* THF-polyglutamate <=> THF-polyglutamate. ATP + THF-polyglutamate(n) + L-Glutamate <=> ADP + Orthophosphate + THF-polyglutamate(n+1) (R04241, EC 6.3.2.17). Catalysed by dihydrofolate synthase / folylpolyglutamate synthase: folC.

Modules complete in this genome
* Tetrahydrofolate biosynthesis, GTP => THF (M00126)
* Molybdenum cofactor biosynthesis, GTP => molybdenum cofactor (M00880)
